Lysine metabolism in Leptotrichia shahii DSM 19757
Subsystem of AGORA2 Leptotrichia shahii DSM 19757, a genome-scale metabolic model of Leptotrichia shahii DSM 19757, version 2.01. It holds 6 reactions and 5 genes.
Reactions are grouped by the subsystem they have in other AGORA2 strains.

- 2-Oxoglutarate + N6-Acetyl-LL-2,6-diaminoheptanedioate <=> N Acetyl L 2 amino 6 oxopimelate + L-glutamate in the cytoplasm. Acetyl-L,L-diaminopimelate aminotransferase (EC 2.6.1.-), encoded by B031_RS0103745. MetaNetX MNXR36038.
- H2O + N6-Acetyl-LL-2,6-diaminoheptanedioate => LL-2,6-Diaminoheptanedioate + Acetate in the cytoplasm. N-acetyl-L,L-diaminopimelate deacetylase irreversible, encoded by B031_RS0102935.
- LL-2,6-Diaminoheptanedioate <=> meso-2,6-Diaminoheptanedioate in the cytoplasm. diaminopimelate epimerase (EC 5.1.1.7), encoded by B031_RS0101220. MetaNetX MNXR1432.
- meso-2,6-Diaminoheptanedioate + H+ => CO2 + L-lysine in the cytoplasm. diaminopimelate decarboxylase (EC 4.1.1.20), encoded by B031_RS0101205. MetaNetX MNXR1430.
- H+ + L-lysine => 1,5-Diaminopentane + CO2 in the cytoplasm. lysine decarboxylase (EC 4.1.1.18), encoded by B031_RS0108070. MetaNetX MNXR3346.
- L-2-Amino-6-oxopimelate => H2O + H+ + 2,3,4,5-Tetrahydrodipicolinate in the cytoplasm. L-2-Amino-6-oxopimelate conversion to 2,3,4,5-Tetrahydrodipicolinate (spontaneous), no gene assigned. MetaNetX MNXR15641.